One subsystem of EMBL GEMs Thermus aquaticus Y51MC23, a genome-scale metabolic model of Thermus aquaticus Y51MC23: 4 reactions and 6 genes.
The model file names no subsystems; reactions are grouped by the subsystem or pathway that their identifiers have in BiGG, VMH, KEGG or MetaCyc, so a group may be only a fragment of its pathway.

reaction | equation | compartment | EC | gene rule | PMID
Glycolate oxidase | Glycolate + O2 => Glyoxylate + Hydrogen peroxide | cytosol | 1.1.3.15 | WP_003046256.1 or (WP_003045154.1 and WP_003045158.1 and WP_003046256.1) | -
Glyoxylate dehydrogenase | Glyoxylate + H2O + O2 => H+ + Hydrogen peroxide + Oxalate | cytosol | 1.2.3.5 | WP_003048627.1 | -
Serine-glyoxilate aminotransferase | Glyoxylate + L-Serine <=> Glycine + Hydroxypyruvate | cytosol | 2.6.1.45 | WP_003045787.1 | -
Glycine oxidase | Glycine + H2O + O2 => Glyoxylate + Hydrogen peroxide + Ammonium | cytosol | 1.4.3.19, 1.4.3.3 | WP_003046040.1 | -

Genes: WP_003048627.1, WP_003046256.1, WP_003045154.1, WP_003045158.1, WP_003046040.1, WP_003045787.1

Subsystem: Glyoxylate and dicarboxylate metabolism